Nucleotide excision repair - Bos indicus (zebu cattle)
KEGG pathway biu03420
Organism: Bos indicus (zebu cattle) (Eukaryotes > Animals > Mammals > Artiodactyla)
Projected from a reference pathway through KEGG orthologs, so not all of it need apply to this organism.
Class: Genetic Information Processing > Replication and repair

[Genes]
- POLE (109571514): LOW QUALITY PROTEIN: DNA polymerase epsilon catalytic subunit A [K02324; EC 2.7.7.7]
- POLE2 (109565008): DNA polymerase epsilon subunit 2 isoform X1 [K02325; EC 2.7.7.7]
- POLE3 (109563372): DNA polymerase epsilon subunit 3 [K02326; EC 2.7.7.7]
- POLD1 (109571789): LOW QUALITY PROTEIN: DNA polymerase delta catalytic subunit [K02327; EC 2.7.7.7]
- POLD2 (109557546): DNA polymerase delta subunit 2 [K02328]
- POLR2A (109573647): DNA-directed RNA polymerase II subunit RPB1 [K03006; EC 2.7.7.6]
- POLR2J (109578701): DNA-directed RNA polymerase II subunit RPB11 [K03008]
- POLR2K (109568608): DNA-directed RNA polymerases I, II, and III subunit RPABC4 [K03009]
- POLR2B (109560501): DNA-directed RNA polymerase II subunit RPB2 [K03010; EC 2.7.7.6]
- POLR2C (109572246): DNA-directed RNA polymerase II subunit RPB3 [K03011]
- POLR2D (109565179): DNA-directed RNA polymerase II subunit RPB4 [K03012]
- POLR2E (109561974): DNA-directed RNA polymerases I, II, and III subunit RPABC1 [K03013]
- POLR2F (109559804): DNA-directed RNA polymerases I, II, and III subunit RPABC2 [K03014]
- POLR2G (109554638): DNA-directed RNA polymerase II subunit RPB7 [K03015]
- POLR2H (109557349): DNA-directed RNA polymerases I, II, and III subunit RPABC3 [K03016]
- POLR2I (109572402): DNA-directed RNA polymerase II subunit RPB9 [K03017]
- GTF2H1 (109554538): transcription initiation factor TFIIH subunit 1 [K03141]
- 109574990: transcription initiation factor TFIIH subunit 2 [K03142]
- GTF2H3 (109571436): transcription initiation factor TFIIH subunit 3 [K03143]
- GTF2H4 (109577069): transcription initiation factor TFIIH subunit 4 [K03144]
- POLD3 (109569833): DNA polymerase delta subunit 3 isoform X1 [K03504]
- POLD4 (109554415): DNA polymerase delta subunit 4 [K03505]
- RBX1 (109559850): E3 ubiquitin-protein ligase RBX1 [K03868; EC 2.3.2.32]
- PCNA (109568119): proliferating cell nuclear antigen [K04802]
- CCNH (109562315): cyclin H [K06634]
- RPA1 (109574055): replication protein A 70 kDa DNA-binding subunit [K07466]
- DDB2 (109569541): DNA damage-binding protein 2 isoform X1 [K10140]
- CUL4B (109555249): cullin-4B [K10609]
- CUL4A (109567103): cullin-4A [K10609]
- DDB1 (109554274): DNA damage-binding protein 1 [K10610]
- RPA2 (109572997): replication protein A 32 kDa subunit isoform X1 [K10739]
- 109579062: replication protein A 32 kDa subunit-like [K10739]
- RPA3 (109558244): replication protein A 14 kDa subunit isoform X1 [K10740]
- RPA4 (109555161): LOW QUALITY PROTEIN: replication protein A 30 kDa subunit [K10741]
- LIG1 (109572798): DNA ligase 1 isoform X1 [K10747; EC 6.5.1.1, 6.5.1.6, 6.5.1.7]
- RFC1 (109560017): LOW QUALITY PROTEIN: replication factor C subunit 1 [K10754]
- RFC4 (109557043): replication factor C subunit 4 [K10755]
- RFC2 (109578744): replication factor C subunit 2 isoform X1 [K10755]
- RFC3 (109566786): replication factor C subunit 3 [K10756]
- RFC5 (109571119): replication factor C subunit 5 isoform X1 [K10756]
- XPC (109575909): xeroderma pigmentosum group C-complementing protein [K10838]
- RAD23A (109561527): UV excision repair protein RAD23 homolog A isoform X1 [K10839]
- RAD23B (109563320): UV excision repair protein RAD23 homolog B [K10839]
- CETN2 (109555403): centrin-2 isoform X1 [K10840]
- ERCC6 (109553688): DNA excision repair protein ERCC-6 [K10841]
- MNAT1 (109565222): CDK-activating kinase assembly factor MAT1 [K10842]
- ERCC3 (109565318): TFIIH basal transcription factor complex helicase XPB subunit isoform X1 [K10843; EC 5.6.2.4]
- ERCC2 (109571759): TFIIH basal transcription factor complex helicase XPD subunit [K10844; EC 5.6.2.3]
- GTF2H5 (109564081): TFIIH basal transcription factor complex TTD-A subunit [K10845]
- 109566944: DNA excision repair protein ERCC-5 [K10846]
- XPA (109563067): DNA-repair protein complementing XP-A cells [K10847]
- ERCC4 (109578663): DNA repair endonuclease XPF [K10848; EC 3.1.-.-]
- ERCC1 (109572638): DNA excision repair protein ERCC-1 [K10849]
- POLR2M (109565093): DNA-directed RNA polymerase II subunit GRINL1A [K21987]
- UVSSA (109560719): UV-stimulated scaffold protein A [K23720]
